Hexose metabolism in Salmonella enterica subsp. arizonae

Class: Carbohydrate metabolism. Proteins placed by automatic annotation (unreviewed entries).

Member: aldose 1-epimerase (EC 5.1.3.3). Genes: galM (NCTC7307_03793, A0A2X4THC5)
  alpha-D-glucose = beta-D-glucose [RHEA:10264]
